Biotin metabolism in Paeniclostridium sordellii MGYG HGUT 00157
Subsystem of AGORA2 Paeniclostridium sordellii MGYG HGUT 00157, a genome-scale metabolic model of Paeniclostridium sordellii MGYG HGUT 00157, version 2.01. It holds 5 reactions and 7 genes.
Reactions are grouped by the subsystem they have in other AGORA2 strains.

1. 8-amino-7-oxononanoate synthase (AOXSr), EC 2.3.1.47
   L-alanine + H+ + Pimeloyl-CoA ⇌ 8-Amino-7-oxononanoate + CO2 + CoA  (cytoplasm)
   Genes: Paeniclostridium_sordellii_MGYG_HGUT_00157__.RAST.CDS.1441

2. adenosylmethionine-8-amino-7-oxononanoate transaminase (AMAOTr), EC 2.6.1.62
   8-Amino-7-oxononanoate + S-Adenosyl-L-methionine ⇌ S-Adenosyl-4-methylthio-2-oxobutanoate + 7,8-Diaminononanoate  (cytoplasm)
   Genes: Paeniclostridium_sordellii_MGYG_HGUT_00157__.RAST.CDS.1480

3. dethiobiotin synthase (DBTS), EC 6.3.3.3
   ATP + CO2 + 7,8-Diaminononanoate → ADP + Dethiobiotin + 3 H+ + phosphate  (cytoplasm)
   Genes: Paeniclostridium_sordellii_MGYG_HGUT_00157__.RAST.CDS.1479

4. Biotin synthase (BTS4), EC 2.8.1.6
   S-Adenosyl-L-methionine + Dethiobiotin + Sulfur → Biotin + 5-Deoxyadenosine + H+ + L-methionine  (cytoplasm)
   Genes: Paeniclostridium_sordellii_MGYG_HGUT_00157__.RAST.CDS.1478

5. biotin-carboxyl-carrier-protein:carbon-dioxide ligase (ADP-forming) (BTNCLi)
   Holocarboxylase (biotin covalent bound to Lys residue of apoC) + ATP + Bicarbonate → ADP + Carboxybiotin-carboxyl-carrier protein + H+ + phosphate  (cytoplasm)
   Genes: Paeniclostridium_sordellii_MGYG_HGUT_00157__.RAST.CDS.3183 and Paeniclostridium_sordellii_MGYG_HGUT_00157__.RAST.CDS.3184 and unknown gene and Paeniclostridium_sordellii_MGYG_HGUT_00157__.RAST.CDS.669

Genes: Paeniclostridium_sordellii_MGYG_HGUT_00157__.RAST.CDS.1480, Paeniclostridium_sordellii_MGYG_HGUT_00157__.RAST.CDS.1441, Paeniclostridium_sordellii_MGYG_HGUT_00157__.RAST.CDS.3183, Paeniclostridium_sordellii_MGYG_HGUT_00157__.RAST.CDS.3184, Paeniclostridium_sordellii_MGYG_HGUT_00157__.RAST.CDS.669, Paeniclostridium_sordellii_MGYG_HGUT_00157__.RAST.CDS.1478, Paeniclostridium_sordellii_MGYG_HGUT_00157__.RAST.CDS.1479